Glyoxylate and dicarboxylate metabolism in Streptomyces cacaoi subsp cacaoi NRRL B 1220
Subsystem of EMBL GEMs Streptomyces cacaoi subsp cacaoi NRRL B 1220, a genome-scale metabolic model of Streptomyces cacaoi subsp cacaoi NRRL B 1220. It holds 3 reactions and 5 genes.
The model file names no subsystems; reactions are grouped by the subsystem or pathway that their identifiers have in BiGG, VMH, KEGG or MetaCyc, so a group may be only a fragment of its pathway.

- Glycolate + O2 -> Glyoxylate + Hydrogen peroxide in the cytosol. Glycolate oxidase (EC 1.1.3.15), encoded by SCA03_RS26695 [WP_086815133_1].
- Glyoxylate + H2O + NAD+ -> 2 H+ + NADH + Oxalate in the cytosol. Glyoxylate oxidase, encoded by SCA03_RS20170 [WP_030891061_1] or exaC [WP_086815994_1] or WP_086818048.1.
- Glycine + H2O + O2 -> Glyoxylate + Hydrogen peroxide + Ammonium in the cytosol. Glycine oxidase (EC 1.4.3.19, 1.4.3.3), encoded by SCA03_RS11085 [WP_030881001_1].

Genes: SCA03_RS20170, exaC, WP_086818048.1, SCA03_RS26695, SCA03_RS11085